AGORA2 Geobacillus vulcani PSS1: Beta-alanine metabolism
Organism: Geobacillus vulcani PSS1
4 reactions and 12 genes.
Reactions are grouped by the subsystem they have in other AGORA2 strains.

1. Aminobutyraldehyde Dehydrogenase, EC 1.2.1.-, 1.2.1.19, 1.2.1.3
   4-Aminobutanal + H2O + NAD+ => 4-Aminobutanoate + 2 H+ + NADH  (cytoplasm)
   Genes: g.241237.CDS.2096 or g.241237.CDS.2861 or g.241237.CDS.359 or g.241237.CDS.3296 or g.241237.CDS.3362 or g.241237.CDS.1756 or g.241237.CDS.35 or g.241237.CDS.1304 or g.241237.CDS.3069

2. 4-Aminobutyraldehyde:nad[c]+ oxidoreductase, EC 1.2.1.3
   4-Aminobutanal + H2O + NADP+ <=> 4-Aminobutanoate + 2 H+ + NADPH  (cytoplasm)
   Genes: g.241237.CDS.2096 or g.241237.CDS.359 or g.241237.CDS.2861 or g.241237.CDS.3296 or g.241237.CDS.3362 or g.241237.CDS.1756 or g.241237.CDS.1304 or g.241237.CDS.35

3. Aspartate 1-Decarboxylase, EC 4.1.1.11, 4.1.1.15
   L-aspartate + H+ => beta-alanine + CO2  (cytoplasm)
   Genes: g.241237.CDS.2363 or g.241237.CDS.1154 or g.241237.CDS.3258

4. Beta-Aminopropion Aldehyde:NAD+ Oxidoreductase
   beta-Aminopropion aldehyde + H2O + NAD+ => beta-alanine + 2 H+ + NADH  (cytoplasm)
   Genes: g.241237.CDS.1756 or g.241237.CDS.35 or g.241237.CDS.1304 or g.241237.CDS.2861 or g.241237.CDS.359 or g.241237.CDS.2096 or g.241237.CDS.3362 or g.241237.CDS.3296

Genes: g.241237.CDS.2096, g.241237.CDS.2861, g.241237.CDS.359, g.241237.CDS.3296, g.241237.CDS.3362, g.241237.CDS.1756, g.241237.CDS.35, g.241237.CDS.1304, g.241237.CDS.3069, g.241237.CDS.2363, g.241237.CDS.1154, g.241237.CDS.3258